Pathway: One carbon pool by folate - Rhodopirellula sp. P2
KEGG pathway rhoi00670
Organism: Rhodopirellula sp. P2 (Prokaryotes > Bacteria > Planctomycetota > Rhodopirellula)
Projected from a reference pathway through KEGG orthologs, so not all of it need apply to this organism.
Only part of this genome's gene assignments is listed here.
Class: Metabolism > Metabolism of cofactors and vitamins

## C1-unit interconversion, prokaryotes (module M00140, partly present)
1) Tetrahydrofolate <=> 5,10-Methylenetetrahydrofolate. 5,10-Methylenetetrahydrofolate + Glycine + H2O <=> Tetrahydrofolate + L-Serine (R00945, EC 2.1.2.1). Catalysed by glycine hydroxymethyltransferase: PSR62_11375.
2) 5,10-Methylenetetrahydrofolate <=> 5,10-Methenyltetrahydrofolate. 5,10-Methylenetetrahydrofolate + NADP+ <=> 5,10-Methenyltetrahydrofolate + NADPH (R01220, EC 1.5.1.5). Catalysed by methylenetetrahydrofolate/methylenetetrahydromethanopterin dehydrogenase (NADP+): PSR62_03095; methylenetetrahydrofolate dehydrogenase (NADP+) / methenyltetrahydrofolate cyclohydrolase: folD (PSR62_08630).
3) 5,10-Methenyltetrahydrofolate <=> 10-Formyltetrahydrofolate. 5,10-Methenyltetrahydrofolate + H2O <=> 10-Formyltetrahydrofolate + H+ (R01655, EC 3.5.4.9). Catalysed by methylenetetrahydrofolate dehydrogenase (NADP+) / methenyltetrahydrofolate cyclohydrolase: folD.
4) 10-Formyltetrahydrofolate <=> Tetrahydrofolate. Reaction R00943.

## Methionine degradation (module M00035, partly present)
1) L-Methionine => S-Adenosyl-L-methionine. Orthophosphate + Diphosphate + S-Adenosyl-L-methionine <=> ATP + L-Methionine + H2O (R00177, EC 2.5.1.6). Catalysed by S-adenosylmethionine synthetase: metK (PSR62_13115).
2) S-Adenosyl-L-methionine => S-Adenosyl-L-homocysteine. Reaction R04858.
3) S-Adenosyl-L-homocysteine => L-Homocysteine. S-Adenosyl-L-homocysteine + H2O <=> Adenosine + L-Homocysteine (R00192, EC 3.13.2.1). Catalysed by adenosylhomocysteinase: ahcY (PSR62_11185).
4) L-Serine + L-Homocysteine => L-Cystathionine. Reaction R01290.

## Further reactions
5-Methyltetrahydrofolate <=> Tetrahydrofolate. 5-Methyltetrahydrofolate + L-Homocysteine <=> Tetrahydrofolate + L-Methionine (R00946, EC 2.1.1.13). Catalysed by 5-methyltetrahydrofolate--homocysteine methyltransferase: metH (PSR62_04020).
Tetrahydrofolate <=> 5,10-Methylenetetrahydrofolate. [Protein]-S8-aminomethyldihydrolipoyllysine + Tetrahydrofolate <=> Dihydrolipoylprotein + 5,10-Methylenetetrahydrofolate + Ammonia (R04125, EC 2.1.2.10). Catalysed by glycine cleavage system T protein (aminomethyltransferase): gcvT (PSR62_08415).
5,10-Methylenetetrahydrofolate <=> Dihydrofolate. dUMP + 5,10-Methylenetetrahydrofolate <=> Dihydrofolate + dTMP (R02101, EC 2.1.1.45). Catalysed by thymidylate synthase: PSR62_23870.
Dihydrofolate <=> Tetrahydrofolate. Tetrahydrofolate + NAD+ <=> Dihydrofolate + NADH + H+ (R00936, EC 1.5.1.3). Catalysed by dihydrofolate reductase: PSR62_23865.
Dihydrofolate <=> Tetrahydrofolate. Tetrahydrofolate + NADP+ <=> Dihydrofolate + NADPH + H+ (R00939, EC 1.5.1.3). Catalysed by dihydrofolate reductase: PSR62_23865.
5,10-Methylenetetrahydrofolate => 5-Methyltetrahydrofolate. 5-Methyltetrahydrofolate + NAD+ <=> 5,10-Methylenetetrahydrofolate + NADH + H+ (R07168, EC 1.5.1.54). Catalysed by methylenetetrahydrofolate reductase (NADH): metF (PSR62_08525).
5,10-Methenyltetrahydrofolate => Folinic acid. Folinic acid <=> 5,10-Methenyltetrahydrofolate + H2O (R02300, EC 2.1.2.10). Catalysed by glycine cleavage system T protein (aminomethyltransferase): gcvT.
Folinic acid => 5,10-Methenyltetrahydrofolate. ATP + Folinic acid + H+ <=> ADP + Orthophosphate + 5,10-Methenyltetrahydrofolate (R02301, EC 6.3.3.2). Catalysed by 5-formyltetrahydrofolate cyclo-ligase: PSR62_13205.
5,10-Methenyltetrahydrofolate => Tetrahydrofolate. 5'-Phosphoribosylglycinamide + 5,10-Methenyltetrahydrofolate + H2O <=> 5'-Phosphoribosyl-N-formylglycinamide + Tetrahydrofolate (R04326, EC 2.1.2.2). Catalysed by phosphoribosylglycinamide formyltransferase 1: PSR62_09070.
10-Formyltetrahydrofolate => Tetrahydrofolate. 10-Formyltetrahydrofolate + H2O <=> Formate + Tetrahydrofolate (R00944, EC 3.5.1.10). Catalysed by formyltetrahydrofolate deformylase: PSR62_21660.
10-Formyltetrahydrofolate <=> Tetrahydrofolate. 10-Formyltetrahydrofolate + 5'-Phosphoribosylglycinamide <=> Tetrahydrofolate + 5'-Phosphoribosyl-N-formylglycinamide (R04325, EC 2.1.2.2). Catalysed by phosphoribosylglycinamide formyltransferase 1: PSR62_09070.
10-Formyltetrahydrofolate <=> Tetrahydrofolate. 10-Formyltetrahydrofolate + 1-(5'-Phosphoribosyl)-5-amino-4-imidazolecarboxamide <=> Tetrahydrofolate + 1-(5'-Phosphoribosyl)-5-formamido-4-imidazolecarboxamide (R04560, EC 2.1.2.3). Catalysed by phosphoribosylaminoimidazolecarboxamide formyltransferase / IMP cyclohydrolase: purH (PSR62_03495).
Folate => Tetrahydrofolate. Tetrahydrofolate + 2 NAD+ <=> Folate + 2 NADH + 2 H+ (R00937, EC 1.5.1.3). Catalysed by dihydrofolate reductase: PSR62_23865.
Folate => Tetrahydrofolate. Tetrahydrofolate + 2 NADP+ <=> Folate + 2 NADPH + 2 H+ (R00940, EC 1.5.1.3). Catalysed by dihydrofolate reductase: PSR62_23865.
Folate <=> Dihydrofolate. Dihydrofolate + NAD+ <=> Folate + NADH + H+ (R02235, EC 1.5.1.3). Catalysed by dihydrofolate reductase: PSR62_23865.
Folate <=> Dihydrofolate. Dihydrofolate + NADP+ <=> Folate + NADPH + H+ (R02236, EC 1.5.1.3). Catalysed by dihydrofolate reductase: PSR62_23865.

## Other genes on the map
gcvPA (PSR62_08425): (GenBank) aminomethyl-transferring glycine dehydrogenase subunit GcvPA [K00282; EC 1.4.4.2]
gcvPB (PSR62_08430): (GenBank) aminomethyl-transferring glycine dehydrogenase subunit GcvPB [K00283; EC 1.4.4.2]
lpdA (PSR62_18260): (GenBank) dihydrolipoyl dehydrogenase [K00382; EC 1.8.1.4]
lpdA (PSR62_20880): (GenBank) dihydrolipoyl dehydrogenase [K00382; EC 1.8.1.4]

## Modules complete in this genome
Glycine cleavage system (M00621)
